Path2Models BMID000000142116: Alanine, aspartate and glutamate metabolism
Organism: Thermoanaerobacterium saccharolyticum (strain DSM 8691 / JW/SL-YS485)
25 reactions and 25 genes.
The model assigns no subsystems; reactions are grouped by the KEGG pathway of their KEGG reaction, so a group may be only a fragment of its pathway. Arrows are two-way because the pipeline did not curate directions.

- H2O + L-glutamine zwitterion + 5-phosphoribosyl diphosphate <-> diphosphate(3-) + 5-phosphonato-D-ribosylaminium(1-) + L-glutamate in the intracellular. 5-phosphoribosylamine:diphosphate phospho-alpha-D-ribosyltransferase (glutamate-amidating) (EC 2.4.2.14), encoded by Tsac_2581. KEGG R01072.
- H2O + 2 ATP + L-glutamine zwitterion + bicarbonate <-> 2 H(+) + carbamoyl phosphate(2-) + 2 ADP + L-glutamate + phosphate in the intracellular. hydrogen-carbonate:L-glutamine amido-ligase (ADP-forming, carbamate-phosphorylating) (EC 6.3.5.5), encoded by Tsac_0806 or Tsac_0807. KEGG R00575.
- H(+) + N-carbamoyl-L-aspartate(2-) + phosphate <-> carbamoyl phosphate(2-) + L-aspartate(1-) in the intracellular. carbamoyl-phosphate:L-aspartate carbamoyltransferase (EC 2.1.3.2), encoded by Tsac_1702. KEGG R01397.
- H(+) + IMP(2-) + L-aspartate(1-) + GTP <-> 2 H(+) + GDP(2-) + N(6)-(1,2-dicarboxylatoethyl)-AMP(4-) + phosphate in the intracellular. IMP:L-aspartate ligase (GDP-forming) (EC 6.3.4.4), encoded by Tsac_0512. KEGG R01135.
- AMP + fumarate(2-) <-> N(6)-(1,2-dicarboxylatoethyl)-AMP(4-) in the intracellular. N6-(1,2-dicarboxyethyl)AMP AMP-lyase (fumarate-forming) (EC 4.3.2.2), encoded by Tsac_1858. KEGG R01083.
- H2O + ATP + L-glutamine zwitterion + L-aspartate(1-) <-> H(+) + diphosphate(3-) + AMP + L-asparagine zwitterion + L-glutamate in the intracellular. L-aspartate:L-glutamine amido-ligase (AMP-forming) (EC 6.3.5.4), encoded by Tsac_2210 or Tsac_2392 or Tsac_2171 or Tsac_2085. KEGG R00578.
- NH4(+) + L-aspartate(1-) <-> L-asparagine zwitterion + H2O in the intracellular. L-Asparagine amidohydrolase (EC 3.5.1.1, 3.5.1.38, 3.5.5.4), encoded by Tsac_2171 or Tsac_2210 or Tsac_2392. KEGG R00485.
- H(+) + diphosphate(3-) + AMP + L-asparagine zwitterion <-> NH4(+) + ATP + L-aspartate(1-) in the intracellular. L-aspartate:ammonia ligase (AMP-forming) (EC 6.3.1.1, 6.3.5.4), encoded by Tsac_2171 or Tsac_2210 or Tsac_2392. KEGG R00483.
- H2O + dioxygen + L-aspartate(1-) <-> NH4(+) + hydrogen peroxide + oxaloacetate in the intracellular. L-Aspartic acid:oxygen oxidoreductase (deaminating) (EC 1.4.3.15, 1.4.3.16, 1.4.3.2), encoded by Tsac_1150. KEGG R00357.
- NH4(+) + fumarate(2-) <-> L-aspartate(1-) in the intracellular. L-Aspartate ammonia-lyase (EC 3.5.1.38, 4.3.1.1), encoded by Tsac_0815. KEGG R00490.
- oxaloacetate + L-glutamate <-> 2-oxoglutarate + L-aspartate(1-) in the intracellular. L-Aspartate:2-oxoglutarate aminotransferase (EC 2.6.1.1), encoded by Tsac_1857. KEGG R00355.
- H(+) + 2-oxoglutarate + L-glutamine zwitterion + NADPH <-> NADP(+) + 2 L-glutamate in the intracellular. L-Glutamate:NADP+ oxidoreductase (transaminating) (EC 1.4.1.13), encoded by Tsac_2085 or Tsac_1857 or Tsac_2172 or Tsac_2210 or Tsac_2392. KEGG R00114.
- H(+) + NADH(2-) + 2-oxoglutarate + L-glutamine zwitterion <-> NAD(+) + 2 L-glutamate in the intracellular. L-glutamate:NAD+ oxidoreductase (transaminating) (EC 1.4.1.14), encoded by Tsac_2085 or Tsac_1857 or Tsac_2172 or Tsac_2210 or Tsac_2392. KEGG R00093.
- H2O + NAD(+) + L-glutamate <-> H(+) + NADH(2-) + NH4(+) + 2-oxoglutarate in the intracellular. L-glutamate:NAD+ oxidoreductase (deaminating) (EC 1.4.1.2, 1.4.1.3, 1.4.1.4), encoded by Tsac_2172 or Tsac_1857 or Tsac_2085. KEGG R00243.
- H2O + NADP(+) + L-glutamate <-> H(+) + NH4(+) + 2-oxoglutarate + NADPH in the intracellular. L-Glutamate:NADP+ oxidoreductase (deaminating) (EC 1.4.1.13, 1.4.1.2, 1.4.1.3, 1.4.1.4), encoded by Tsac_1857 or Tsac_2085 or Tsac_2172. KEGG R00248.
- pyruvate + L-glutamate <-> 2-oxoglutarate + L-alanine zwitterion in the intracellular. L-Alanine:2-oxoglutarate aminotransferase (EC 2.6.1.2), encoded by Tsac_2175 or Tsac_2232 or Tsac_1857. KEGG R00258.
- H2O + L-alanine zwitterion + NAD(+) <-> H(+) + NADH(2-) + NH4(+) + pyruvate in the intracellular. L-Alanine:NAD+ oxidoreductase (deaminating) (EC 1.4.1.1), encoded by Tsac_2175 or Tsac_2232. KEGG R00396.
- H(+) + L-glutamine zwitterion + ADP + phosphate <-> NH4(+) + ATP + L-glutamate in the intracellular. L-Glutamate:ammonia ligase (ADP-forming) (EC 6.3.1.2), encoded by Tsac_1527 or Tsac_2029. KEGG R00253.
- L-glutamine zwitterion + beta-D-fructofuranose 6-phosphate(2-) <-> 2-ammonio-2-deoxy-D-glucopyranose 6-phosphate(1-) + L-glutamate in the intracellular. L-glutamine:D-fructose-6-phosphate isomerase (deaminating) (EC 2.6.1.16), encoded by Tsac_1070 or Tsac_1631 or Tsac_2458. KEGG R00768.
- H2O + L-glutamine zwitterion <-> NH4(+) + L-glutamate in the intracellular. L-Glutamine amidohydrolase (EC 1.4.1.13, 1.4.7.1, 3.5.1.2, 3.5.1.38, 4.3.3.6, 6.3.5.4, 6.3.5.5), encoded by Tsac_1527 or Tsac_2029. KEGG R00256.
- 3 H(+) + carbamoyl phosphate(2-) + 2 ADP + phosphate <-> CO(2) + NH4(+) + H2O + 2 ATP in the intracellular. Carbon-dioxide:ammonia ligase (ADP-forming,carbamate-phosphorylating) (EC 6.3.4.16), encoded by Tsac_0770 or Tsac_2625. KEGG R00149.
- pyruvate + glycine <-> L-alanine zwitterion + glyoxylate in the intracellular. L-Alanine:glyoxylate aminotransferase (EC 2.6.1.44), encoded by Tsac_2175 or Tsac_2232. KEGG R00369.
- pyruvate + L-aspartate(1-) <-> L-alanine zwitterion + oxaloacetate in the intracellular. L-alanine:oxaloacetate aminotransferase (EC 2.6.1.12), encoded by Tsac_2175 or Tsac_2232. KEGG R00400.
- H(+) + diphosphate(3-) + AMP + (N(omega)-L-arginino)succinate(1-) <-> L-citrulline zwitterion + ATP + L-aspartate(1-) in the intracellular. L-Citrulline:L-aspartate ligase (AMP-forming) (EC 6.3.4.5), encoded by Tsac_0808. KEGG R01954.
- L-argininium(1+) + fumarate(2-) <-> (N(omega)-L-arginino)succinate(1-) in the intracellular. 2-(Nomega-L-arginino)succinate arginine-lyase (fumarate-forming) (EC 4.3.2.1), encoded by Tsac_0809. KEGG R01086.

Genes: Tsac_2581, Tsac_1858, Tsac_0512, Tsac_0806, Tsac_0807, Tsac_1702, Tsac_2210, Tsac_2392, Tsac_2171, Tsac_2085, Tsac_1150, Tsac_1857, Tsac_0808, Tsac_0815, Tsac_0809, Tsac_2175, Tsac_2232, Tsac_2172, Tsac_1527, Tsac_2029, Tsac_1070, Tsac_1631, Tsac_2458, Tsac_0770, Tsac_2625